Organism: Limosilactobacillus reuteri sub reuteri DSM 20016, genome GCF_000016825.1 (Bacilli); 2 of 2 orthologous groups of one pathway present.

- AsnA, Asparagine synthetase A (COG2502; EC 6.3.1.1): LREU_RS09805 (WP_003669400.1, 336 aa)
- AsnB, Asparagine synthetase B (glutamine-hydrolyzing) (COG0367; EC 6.3.5.4): LREU_RS10060 (WP_004562477.1, 639 aa)

Pathway or system: Asparagine biosynthesis.
